EMBL GEMs Herpetosiphon geysericola DSM 7119: Sulfur metabolism
Organism: Herpetosiphon geysericola DSM 7119
3 reactions and 3 genes.
The model file names no subsystems; reactions are grouped by the subsystem or pathway that their identifiers have in BiGG, VMH, KEGG or MetaCyc, so a group may be only a fragment of its pathway.

1. Adenosine 5'-phosphosulfate reductase;, EC 1.8.4.10
   Adenosine 5'-phosphosulfate + Reduced thioredoxin -> AMP + 2 H+ + Sulfite + Oxidized thioredoxin  (cytosol)
   Genes: WP_083469775.1

2. FMNH2 dependent monooxygenase
   Reduced FMN + O2 + Taurine -> Aminoacetaldehyde + FMN + H+ + H2O + Sulfite  (cytosol)
   Genes: WP_054533035.1

3. Aminoacetaldehyde oxidation
   Aminoacetaldehyde + H2O + NAD+ -> Glycine + 2 H+ + NADH  (cytosol)
   Genes: WP_054534276.1

Genes: WP_054534276.1, WP_083469775.1, WP_054533035.1